MapMan bin: RNA processing > ribonuclease activities > RNA-dependent RNase P complex > component POP1
Species: Marchantia polymorpha
Database: MapMan bin assignment (PLAZA 5.0)
Identifier: 16.6.3.1
Parent bin: RNA processing > ribonuclease activities > RNA-dependent RNase P complex

Genes assigned to this bin (1):
- Mapoly0039s0104
